Homologous recombination - Leptotrichia buccalis
KEGG pathway lba03440
Organism: Leptotrichia buccalis (Prokaryotes > Bacteria > Fusobacteriota > Leptotrichia)
The steps and any description are KEGG's general ones. This genome's genes are matched to them by orthology.
Class: Genetic Information Processing > Replication and repair

Genes
  Lebu_1315: single-stranded-DNA-specific exonuclease RecJ [K07462; EC 3.1.-.-]
  Lebu_0382: single-stranded-DNA-specific exonuclease RecJ [K07462; EC 3.1.-.-]
  Lebu_0211: single-strand binding protein [K03111]
  Lebu_0004: DNA replication and repair protein RecF [K03629]
  Lebu_0856: DNA repair protein RecO [K03584]
  Lebu_0875: recombination protein RecR [K06187]
  Lebu_1700: recA protein [K03553]
  Lebu_1880: Holliday junction DNA helicase RuvA [K03550]
  Lebu_0331: Holliday junction DNA helicase RuvB [K03551; EC 5.6.2.4]
  Lebu_0679: crossover junction endodeoxyribonuclease RuvC [K01159; EC 3.1.21.10]
  Lebu_0164: ATP-dependent DNA helicase RecG [K03655; EC 5.6.2.4]
  Lebu_0233: putative transcriptional regulator [K03655; EC 5.6.2.4]
  Lebu_0463: DNA polymerase III, alpha subunit [K02337; EC 2.7.7.7]
  Lebu_0497: DNA polymerase III, alpha subunit [K03763; EC 2.7.7.7]
  Lebu_1267: DNA polymerase III, beta subunit [K02338; EC 2.7.7.7]
  Lebu_2053: DNA polymerase III, subunits gamma and tau [K02343; EC 2.7.7.7]
  Lebu_1817: DNA polymerase III delta [K02340; EC 2.7.7.7]
  Lebu_2064: ATPase and helicase subunits involved in DNA replication [K02341; EC 2.7.7.7]
  Lebu_1206: Exonuclease RNase T and DNA polymerase III [K02342; EC 2.7.7.7]
  Lebu_2240: primosomal protein N' [K04066; EC 5.6.2.4]
